One subsystem of EMBL GEMs Planktothrix tepida PCC 9214, a genome-scale metabolic model of Planktothrix tepida PCC 9214: 28 reactions and 11 genes.
The model file names no subsystems; reactions are grouped by the subsystem or pathway that their identifiers have in BiGG, VMH, KEGG or MetaCyc, so a group may be only a fragment of its pathway.

1. Acetyl-CoA C-acetyltransferase, EC 2.3.1.9
   2 Acetyl-CoA ⇌ Acetoacetyl-CoA + CoA  (cytosol)
   Genes: WP_072716890.1

2. Acetyl-CoA C-acyltransferase (tetradecanoyl-CoA) (r), EC 2.3.1.9
   Acetyl-CoA + Tetradecanoyl-CoA (n-C14:0CoA) ⇌ 3-Oxohexadecanoyl-CoA + CoA  (cytosol)

3. Acetyl-CoA carboxylase, EC 6.4.1.2
   Acetyl-CoA + ATP + Bicarbonate → ADP + H+ + Malonyl-CoA + Phosphate  (cytosol)
   Genes: WP_072717500.1 and WP_072718193.1 and WP_072719782.1 and WP_072720207.1

4. Malonyl-CoA-ACP transacylase, EC 2.3.1.86
   Acyl carrier protein + Malonyl-CoA ⇌ CoA + Malonyl-[acyl-carrier protein]  (cytosol)
   Genes: WP_072719690.1

5. Beta-ketoacyl-ACP synthase, EC 2.3.1.86
   Acetyl-ACP + H+ + Malonyl-[acyl-carrier protein] → Acyl carrier protein + Acetoacetyl-ACP + CO2  (cytosol)
   Genes: WP_072719691.1 or WP_072722131.1 or WP_083579986.1

6. Acetyl-CoA ACP transacylase, EC 2.3.1.86
   Acyl carrier protein + Acetyl-CoA ⇌ Acetyl-ACP + CoA  (cytosol)
   Genes: WP_072719873.1 or WP_072722131.1 or WP_083579986.1

7. Beta-ketoacyl-ACP synthase (2), EC 2.3.1.180
   Acetyl-CoA + H+ + Malonyl-[acyl-carrier protein] → Acetoacetyl-ACP + CO2 + CoA  (cytosol)
   Genes: WP_072719873.1 or WP_072722131.1 or WP_083579986.1

8. Malonyl-ACP decarboxylase, EC 4.1.1.87
   H+ + Malonyl-[acyl-carrier protein] → Acetyl-ACP + CO2  (cytosol)
   Genes: WP_072722131.1 or WP_083579986.1

9. Acyl-CoA dehydrogenase (butanoyl-CoA), EC 1.3.99.3
   Butanoyl-CoA + FAD ⇌ Crotonoyl-CoA + FADH2  (cytosol)

10. 3-hydroxyacyl-CoA dehydratase (3-hydroxybutanoyl-CoA), EC 4.2.1.55
   (S)-3-Hydroxybutanoyl-CoA ⇌ Crotonoyl-CoA + H2O  (cytosol)

11. Acyl-CoA dehydrogenase (hexanoyl-CoA), EC 1.3.99.3
   FAD + Hexanoyl-CoA (n-C6:0CoA) ⇌ FADH2 + Trans-Hex-2-enoyl-CoA  (cytosol)

12. Acyl-CoA dehydrogenase (hexadecanoyl-CoA), EC 1.3.99.3
   FAD + Palmitoyl-CoA (n-C16:0CoA) ⇌ FADH2 + Trans-Hexadec-2-enoyl-CoA  (cytosol)

13. 3-cis-2-trans-enoyl-CoA isomerase, EC 5.3.3.8
   Hexadecenoyl-CoA (n-C16:1CoA) ⇌ Trans-Hexadec-2-enoyl-CoA  (cytosol)
   Genes: WP_072718825.1

14. 3-hydroxyacyl-CoA dehydratase (3-hydroxyhexadecanoyl-CoA), EC 4.2.1.74
   (S)-3-Hydroxyhexadecanoyl-CoA ⇌ H2O + Trans-Hexadec-2-enoyl-CoA  (cytosol)

15. 3-cis-2-trans-enoyl-CoA isomerase, EC 5.3.3.8
   Tetradecenoyl-CoA (n-C14:1CoA) ⇌ Trans-Tetradec-2-enoyl-CoA  (cytosol)
   Genes: WP_072718825.1

16. 3-cis-2-trans-enoyl-CoA isomerase, EC 5.3.3.8
   Octadecenoyl-CoA (n-C18:1CoA) ⇌ Trans-Octadec-2-enoyl-CoA  (cytosol)
   Genes: WP_072718825.1

17. 3-hydroxyacyl-CoA dehydrogenase (acetoacetyl-CoA), EC 1.1.1.35
   (S)-3-Hydroxybutanoyl-CoA + NAD+ → Acetoacetyl-CoA + H+ + NADH  (cytosol)
   Genes: WP_072718825.1

18. 3-hydroxyacyl-CoA dehydrogenase (3-oxohexadecanoyl-CoA), EC 1.1.1.35
   (S)-3-Hydroxyhexadecanoyl-CoA + NAD+ → 3-Oxohexadecanoyl-CoA + H+ + NADH  (cytosol)
   Genes: WP_072718825.1

19. 3-hydroxyacyl-CoA dehydrogenase (3-oxohexanoyl-CoA), EC 1.1.1.35
   3-Oxohexanoyl-CoA + H+ + NADH ⇌ (S)-3-Hydroxyhexanoyl-CoA + NAD+  (cytosol)

20. 3-hydroxyacyl-CoA dehydrogenase (3-oxohexanoyl-CoA), EC 1.1.1.35
   (S)-3-Hydroxyhexanoyl-CoA + NAD+ → 3-Oxohexanoyl-CoA + H+ + NADH  (cytosol)
   Genes: WP_072718825.1

21. 3-hydroxyacyl-CoA dehydrogenase (3-oxooctanoyl-CoA), EC 1.1.1.35
   3-Oxooctanoyl-CoA + H+ + NADH ⇌ (S)-3-Hydroxyoctanoyl-CoA + NAD+  (cytosol)

22. 3-hydroxyacyl-CoA dehydrogenase (3-oxooctanoyl-CoA), EC 1.1.1.35
   (S)-3-Hydroxyoctanoyl-CoA + NAD+ → 3-Oxooctanoyl-CoA + H+ + NADH  (cytosol)
   Genes: WP_072718825.1

23. 3-hydroxyacyl-CoA dehydrogenase (3-oxododecanoyl-CoA), EC 1.1.1.35
   3-Oxododecanoyl-CoA + H+ + NADH ⇌ (S)-3-Hydroxydodecanoyl-CoA + NAD+  (cytosol)

24. 3-hydroxyacyl-CoA dehydrogenase (3-oxododecanoyl-CoA), EC 1.1.1.35
   (S)-3-Hydroxydodecanoyl-CoA + NAD+ → 3-Oxododecanoyl-CoA + H+ + NADH  (cytosol)
   Genes: WP_072718825.1

25. 3-hydroxyacyl-CoA dehydrogenase (3-oxotetradecanoyl-CoA), EC 1.1.1.35
   3-Oxotetradecanoyl-CoA + H+ + NADH ⇌ (S)-3-Hydroxytetradecanoyl-CoA + NAD+  (cytosol)

26. 3-hydroxyacyl-CoA dehydrogenase (3-oxotetradecanoyl-CoA), EC 1.1.1.35
   (S)-3-Hydroxytetradecanoyl-CoA + NAD+ → 3-Oxotetradecanoyl-CoA + H+ + NADH  (cytosol)
   Genes: WP_072718825.1

27. 3-hydroxyacyl-CoA dehydrogenase (3-oxooctadecanoyl-CoA), peroxisomal, EC 1.1.1.35
   3-Oxooctadecanoyl-CoA + H+ + NADH ⇌ (S)-3-Hydroxyoctadecanoyl-CoA + NAD+  (cytosol)

28. 3-hydroxyacyl-CoA dehydrogenase (3-oxooctadecanoyl-CoA), EC 1.1.1.35
   (S)-3-Hydroxyoctadecanoyl-CoA + NAD+ → 3-Oxooctadecanoyl-CoA + H+ + NADH  (cytosol)
   Genes: WP_072718825.1

Genes: WP_072716890.1, WP_072717500.1, WP_072718193.1, WP_072719782.1, WP_072720207.1, WP_072719873.1, WP_072722131.1, WP_083579986.1, WP_072718825.1, WP_072719691.1, WP_072719690.1

Subsystem: Membrane Lipid Metabolism